Glycerophospholipid metabolism in Lachancea thermotolerans (part 5 of 8)
Subsystem of ecModel_batch_curated (Yeast-Species-GEMs, ec_Lachancea_thermotolerans_GEM), a genome-scale metabolic model of Lachancea thermotolerans. It holds 906 reactions and 38 genes.

reaction | equation | compartment | EC | gene rule | PMID
r_2768_REV: MLCL (1-18:1, 2-16:1, 4-16:1):PC (1-16:0, 2-18:1) acyltransferase, mitochondrial membrane (reversible) | cardiolipin (1-18:1, 2-16:1, 3-18:1, 4-16:1) + 1-acylglycerophosphocholine (16:0) -> monolysocardiolipin (1-18:1, 2-16:1, 4-16:1) + phosphatidylcholine (1-16:0, 2-18:1) | mitochondrial membrane | 2.3.1.23 | TAZ1 | -
r_2769: MLCL (1-18:1, 2-16:1, 4-16:1):PC (1-16:1, 2-18:1) acyltransferase, mitochondrial membrane | monolysocardiolipin (1-18:1, 2-16:1, 4-16:1) + phosphatidylcholine (1-16:1, 2-18:1) -> cardiolipin (1-18:1, 2-16:1, 3-18:1, 4-16:1) + 1-acylglycerophosphocholine (16:1) | mitochondrial membrane | 2.3.1.23 | TAZ1 | -
r_2769_REV: MLCL (1-18:1, 2-16:1, 4-16:1):PC (1-16:1, 2-18:1) acyltransferase, mitochondrial membrane (reversible) | cardiolipin (1-18:1, 2-16:1, 3-18:1, 4-16:1) + 1-acylglycerophosphocholine (16:1) -> monolysocardiolipin (1-18:1, 2-16:1, 4-16:1) + phosphatidylcholine (1-16:1, 2-18:1) | mitochondrial membrane | 2.3.1.23 | TAZ1 | -
r_2770: MLCL (1-18:1, 2-16:1, 4-16:1):PC (1-18:0, 2-18:1) acyltransferase, mitochondrial membrane | monolysocardiolipin (1-18:1, 2-16:1, 4-16:1) + phosphatidylcholine (1-18:0, 2-18:1) -> cardiolipin (1-18:1, 2-16:1, 3-18:1, 4-16:1) + 1-acylglycerophosphocholine (18:0) | mitochondrial membrane | 2.3.1.23 | TAZ1 | -
r_2770_REV: MLCL (1-18:1, 2-16:1, 4-16:1):PC (1-18:0, 2-18:1) acyltransferase, mitochondrial membrane (reversible) | cardiolipin (1-18:1, 2-16:1, 3-18:1, 4-16:1) + 1-acylglycerophosphocholine (18:0) -> monolysocardiolipin (1-18:1, 2-16:1, 4-16:1) + phosphatidylcholine (1-18:0, 2-18:1) | mitochondrial membrane | 2.3.1.23 | TAZ1 | -
r_2771: MLCL (1-18:1, 2-16:1, 4-16:1):PC (1-18:1, 2-18:1) acyltransferase, mitochondrial membrane | monolysocardiolipin (1-18:1, 2-16:1, 4-16:1) + phosphatidylcholine (1-18:1, 2-18:1) -> cardiolipin (1-18:1, 2-16:1, 3-18:1, 4-16:1) + 1-acylglycerophosphocholine (18:1) | mitochondrial membrane | 2.3.1.23 | TAZ1 | -
r_2771_REV: MLCL (1-18:1, 2-16:1, 4-16:1):PC (1-18:1, 2-18:1) acyltransferase, mitochondrial membrane (reversible) | cardiolipin (1-18:1, 2-16:1, 3-18:1, 4-16:1) + 1-acylglycerophosphocholine (18:1) -> monolysocardiolipin (1-18:1, 2-16:1, 4-16:1) + phosphatidylcholine (1-18:1, 2-18:1) | mitochondrial membrane | 2.3.1.23 | TAZ1 | -
r_2643: MLCL (2-16:1, 3-18:0, 4-16:1):PC (1-18:1, 2-18:1) acyltransferase, mitochondrial membrane | monolysocardiolipin (2-16:1, 3-18:0, 4-16:1) + phosphatidylcholine (1-18:1, 2-18:1) -> cardiolipin (1-18:1, 2-16:1, 3-18:0, 4-16:1) + 1-acylglycerophosphocholine (18:1) | mitochondrial membrane | 2.3.1.23 | TAZ1 | -
r_2612: CL (1-18:1, 2-16:1, 3-18:0, 4-16:1) phospholipase (3-position), mitochondrial membrane | H2O + cardiolipin (1-18:1, 2-16:1, 3-18:0, 4-16:1) -> H+ + stearate + monolysocardiolipin (1-18:1, 2-16:1, 4-16:1) | mitochondrial membrane | 3.5.1.- | CLD1 | -
r_2640_REV: MLCL (2-16:1, 3-18:0, 4-16:1):PC (1-16:0, 2-18:1) acyltransferase, mitochondrial membrane (reversible) | cardiolipin (1-18:1, 2-16:1, 3-18:0, 4-16:1) + 1-acylglycerophosphocholine (16:0) -> monolysocardiolipin (2-16:1, 3-18:0, 4-16:1) + phosphatidylcholine (1-16:0, 2-18:1) | mitochondrial membrane | 2.3.1.23 | TAZ1 | -
r_2636: MLCL (2-16:1, 3-18:0, 4-16:1):PC (1-16:0, 2-16:1) acyltransferase, mitochondrial membrane | monolysocardiolipin (2-16:1, 3-18:0, 4-16:1) + phosphatidylcholine (1-16:0, 2-16:1) -> cardiolipin (1-16:1, 2-16:1, 3-18:0, 4-16:1) + 1-acylglycerophosphocholine (16:0) | mitochondrial membrane | 2.3.1.23 | TAZ1 | -
r_2606: CL (1-16:1, 2-16:1, 3-18:0, 4-16:1) phospholipase (3-position), mitochondrial membrane | H2O + cardiolipin (1-16:1, 2-16:1, 3-18:0, 4-16:1) -> H+ + stearate + monolysocardiolipin (1-16:1, 2-16:1, 4-16:1) | mitochondrial membrane | 3.5.1.- | CLD1 | -
r_2636_REV: MLCL (2-16:1, 3-18:0, 4-16:1):PC (1-16:0, 2-16:1) acyltransferase, mitochondrial membrane (reversible) | cardiolipin (1-16:1, 2-16:1, 3-18:0, 4-16:1) + 1-acylglycerophosphocholine (16:0) -> monolysocardiolipin (2-16:1, 3-18:0, 4-16:1) + phosphatidylcholine (1-16:0, 2-16:1) | mitochondrial membrane | 2.3.1.23 | TAZ1 | -
r_2637: MLCL (2-16:1, 3-18:0, 4-16:1):PC (1-16:1, 2-16:1) acyltransferase, mitochondrial membrane | monolysocardiolipin (2-16:1, 3-18:0, 4-16:1) + phosphatidylcholine (1-16:1, 2-16:1) -> cardiolipin (1-16:1, 2-16:1, 3-18:0, 4-16:1) + 1-acylglycerophosphocholine (16:1) | mitochondrial membrane | 2.3.1.23 | TAZ1 | -
r_2637_REV: MLCL (2-16:1, 3-18:0, 4-16:1):PC (1-16:1, 2-16:1) acyltransferase, mitochondrial membrane (reversible) | cardiolipin (1-16:1, 2-16:1, 3-18:0, 4-16:1) + 1-acylglycerophosphocholine (16:1) -> monolysocardiolipin (2-16:1, 3-18:0, 4-16:1) + phosphatidylcholine (1-16:1, 2-16:1) | mitochondrial membrane | 2.3.1.23 | TAZ1 | -
r_2638: MLCL (2-16:1, 3-18:0, 4-16:1):PC (1-18:0, 2-16:1) acyltransferase, mitochondrial membrane | monolysocardiolipin (2-16:1, 3-18:0, 4-16:1) + phosphatidylcholine (1-18:0, 2-16:1) -> cardiolipin (1-16:1, 2-16:1, 3-18:0, 4-16:1) + 1-acylglycerophosphocholine (18:0) | mitochondrial membrane | 2.3.1.23 | TAZ1 | -
r_2638_REV: MLCL (2-16:1, 3-18:0, 4-16:1):PC (1-18:0, 2-16:1) acyltransferase, mitochondrial membrane (reversible) | cardiolipin (1-16:1, 2-16:1, 3-18:0, 4-16:1) + 1-acylglycerophosphocholine (18:0) -> monolysocardiolipin (2-16:1, 3-18:0, 4-16:1) + phosphatidylcholine (1-18:0, 2-16:1) | mitochondrial membrane | 2.3.1.23 | TAZ1 | -
r_2639: MLCL (2-16:1, 3-18:0, 4-16:1):PC (1-18:1, 2-16:1) acyltransferase, mitochondrial membrane | monolysocardiolipin (2-16:1, 3-18:0, 4-16:1) + phosphatidylcholine (1-18:1, 2-16:1) -> cardiolipin (1-16:1, 2-16:1, 3-18:0, 4-16:1) + 1-acylglycerophosphocholine (18:1) | mitochondrial membrane | 2.3.1.23 | TAZ1 | -
r_2639_REV: MLCL (2-16:1, 3-18:0, 4-16:1):PC (1-18:1, 2-16:1) acyltransferase, mitochondrial membrane (reversible) | cardiolipin (1-16:1, 2-16:1, 3-18:0, 4-16:1) + 1-acylglycerophosphocholine (18:1) -> monolysocardiolipin (2-16:1, 3-18:0, 4-16:1) + phosphatidylcholine (1-18:1, 2-16:1) | mitochondrial membrane | 2.3.1.23 | TAZ1 | -
r_2640: MLCL (2-16:1, 3-18:0, 4-16:1):PC (1-16:0, 2-18:1) acyltransferase, mitochondrial membrane | monolysocardiolipin (2-16:1, 3-18:0, 4-16:1) + phosphatidylcholine (1-16:0, 2-18:1) -> cardiolipin (1-18:1, 2-16:1, 3-18:0, 4-16:1) + 1-acylglycerophosphocholine (16:0) | mitochondrial membrane | 2.3.1.23 | TAZ1 | -
r_2641_REV: MLCL (2-16:1, 3-18:0, 4-16:1):PC (1-16:1, 2-18:1) acyltransferase, mitochondrial membrane (reversible) | cardiolipin (1-18:1, 2-16:1, 3-18:0, 4-16:1) + 1-acylglycerophosphocholine (16:1) -> monolysocardiolipin (2-16:1, 3-18:0, 4-16:1) + phosphatidylcholine (1-16:1, 2-18:1) | mitochondrial membrane | 2.3.1.23 | TAZ1 | -
r_2641: MLCL (2-16:1, 3-18:0, 4-16:1):PC (1-16:1, 2-18:1) acyltransferase, mitochondrial membrane | monolysocardiolipin (2-16:1, 3-18:0, 4-16:1) + phosphatidylcholine (1-16:1, 2-18:1) -> cardiolipin (1-18:1, 2-16:1, 3-18:0, 4-16:1) + 1-acylglycerophosphocholine (16:1) | mitochondrial membrane | 2.3.1.23 | TAZ1 | -
r_2642_REV: MLCL (2-16:1, 3-18:0, 4-16:1):PC (1-18:0, 2-18:1) acyltransferase, mitochondrial membrane (reversible) | cardiolipin (1-18:1, 2-16:1, 3-18:0, 4-16:1) + 1-acylglycerophosphocholine (18:0) -> monolysocardiolipin (2-16:1, 3-18:0, 4-16:1) + phosphatidylcholine (1-18:0, 2-18:1) | mitochondrial membrane | 2.3.1.23 | TAZ1 | -
r_2642: MLCL (2-16:1, 3-18:0, 4-16:1):PC (1-18:0, 2-18:1) acyltransferase, mitochondrial membrane | monolysocardiolipin (2-16:1, 3-18:0, 4-16:1) + phosphatidylcholine (1-18:0, 2-18:1) -> cardiolipin (1-18:1, 2-16:1, 3-18:0, 4-16:1) + 1-acylglycerophosphocholine (18:0) | mitochondrial membrane | 2.3.1.23 | TAZ1 | -
r_2643_REV: MLCL (2-16:1, 3-18:0, 4-16:1):PC (1-18:1, 2-18:1) acyltransferase, mitochondrial membrane (reversible) | cardiolipin (1-18:1, 2-16:1, 3-18:0, 4-16:1) + 1-acylglycerophosphocholine (18:1) -> monolysocardiolipin (2-16:1, 3-18:0, 4-16:1) + phosphatidylcholine (1-18:1, 2-18:1) | mitochondrial membrane | 2.3.1.23 | TAZ1 | -
r_2659: MLCL (2-16:1, 3-16:0, 4-18:1):PC (1-18:1, 2-18:1) acyltransferase, mitochondrial membrane | monolysocardiolipin (2-16:1, 3-16:0, 4-18:1) + phosphatidylcholine (1-18:1, 2-18:1) -> cardiolipin (1-18:1, 2-16:1, 3-16:0, 4-18:1) + 1-acylglycerophosphocholine (18:1) | mitochondrial membrane | 2.3.1.23 | TAZ1 | -
r_2613: CL (1-18:1, 2-16:1, 3-16:0, 4-18:1) phospholipase (3-position), mitochondrial membrane | H2O + cardiolipin (1-18:1, 2-16:1, 3-16:0, 4-18:1) -> H+ + palmitate + monolysocardiolipin (1-18:1, 2-16:1, 4-18:1) | mitochondrial membrane | 3.5.1.- | CLD1 | -
r_2772: MLCL (1-18:1, 2-16:1, 4-18:1):PC (1-16:0, 2-16:1) acyltransferase, mitochondrial membrane | monolysocardiolipin (1-18:1, 2-16:1, 4-18:1) + phosphatidylcholine (1-16:0, 2-16:1) -> cardiolipin (1-18:1, 2-16:1, 3-16:1, 4-18:1) + 1-acylglycerophosphocholine (16:0) | mitochondrial membrane | 2.3.1.23 | TAZ1 | -
r_2664_REV: MLCL (2-16:1, 3-16:1, 4-18:1):PC (1-16:0, 2-18:1) acyltransferase, mitochondrial membrane (reversible) | cardiolipin (1-18:1, 2-16:1, 3-16:1, 4-18:1) + 1-acylglycerophosphocholine (16:0) -> monolysocardiolipin (2-16:1, 3-16:1, 4-18:1) + phosphatidylcholine (1-16:0, 2-18:1) | mitochondrial membrane | 2.3.1.23 | TAZ1 | -
r_2660: MLCL (2-16:1, 3-16:1, 4-18:1):PC (1-16:0, 2-16:1) acyltransferase, mitochondrial membrane | monolysocardiolipin (2-16:1, 3-16:1, 4-18:1) + phosphatidylcholine (1-16:0, 2-16:1) -> cardiolipin (1-16:1, 2-16:1, 3-16:1, 4-18:1) + 1-acylglycerophosphocholine (16:0) | mitochondrial membrane | 2.3.1.23 | TAZ1 | -
r_2660_REV: MLCL (2-16:1, 3-16:1, 4-18:1):PC (1-16:0, 2-16:1) acyltransferase, mitochondrial membrane (reversible) | cardiolipin (1-16:1, 2-16:1, 3-16:1, 4-18:1) + 1-acylglycerophosphocholine (16:0) -> monolysocardiolipin (2-16:1, 3-16:1, 4-18:1) + phosphatidylcholine (1-16:0, 2-16:1) | mitochondrial membrane | 2.3.1.23 | TAZ1 | -
r_2661: MLCL (2-16:1, 3-16:1, 4-18:1):PC (1-16:1, 2-16:1) acyltransferase, mitochondrial membrane | monolysocardiolipin (2-16:1, 3-16:1, 4-18:1) + phosphatidylcholine (1-16:1, 2-16:1) -> cardiolipin (1-16:1, 2-16:1, 3-16:1, 4-18:1) + 1-acylglycerophosphocholine (16:1) | mitochondrial membrane | 2.3.1.23 | TAZ1 | -
r_2661_REV: MLCL (2-16:1, 3-16:1, 4-18:1):PC (1-16:1, 2-16:1) acyltransferase, mitochondrial membrane (reversible) | cardiolipin (1-16:1, 2-16:1, 3-16:1, 4-18:1) + 1-acylglycerophosphocholine (16:1) -> monolysocardiolipin (2-16:1, 3-16:1, 4-18:1) + phosphatidylcholine (1-16:1, 2-16:1) | mitochondrial membrane | 2.3.1.23 | TAZ1 | -
r_2662: MLCL (2-16:1, 3-16:1, 4-18:1):PC (1-18:0, 2-16:1) acyltransferase, mitochondrial membrane | monolysocardiolipin (2-16:1, 3-16:1, 4-18:1) + phosphatidylcholine (1-18:0, 2-16:1) -> cardiolipin (1-16:1, 2-16:1, 3-16:1, 4-18:1) + 1-acylglycerophosphocholine (18:0) | mitochondrial membrane | 2.3.1.23 | TAZ1 | -
r_2662_REV: MLCL (2-16:1, 3-16:1, 4-18:1):PC (1-18:0, 2-16:1) acyltransferase, mitochondrial membrane (reversible) | cardiolipin (1-16:1, 2-16:1, 3-16:1, 4-18:1) + 1-acylglycerophosphocholine (18:0) -> monolysocardiolipin (2-16:1, 3-16:1, 4-18:1) + phosphatidylcholine (1-18:0, 2-16:1) | mitochondrial membrane | 2.3.1.23 | TAZ1 | -
r_2663: MLCL (2-16:1, 3-16:1, 4-18:1):PC (1-18:1, 2-16:1) acyltransferase, mitochondrial membrane | monolysocardiolipin (2-16:1, 3-16:1, 4-18:1) + phosphatidylcholine (1-18:1, 2-16:1) -> cardiolipin (1-16:1, 2-16:1, 3-16:1, 4-18:1) + 1-acylglycerophosphocholine (18:1) | mitochondrial membrane | 2.3.1.23 | TAZ1 | -
r_2663_REV: MLCL (2-16:1, 3-16:1, 4-18:1):PC (1-18:1, 2-16:1) acyltransferase, mitochondrial membrane (reversible) | cardiolipin (1-16:1, 2-16:1, 3-16:1, 4-18:1) + 1-acylglycerophosphocholine (18:1) -> monolysocardiolipin (2-16:1, 3-16:1, 4-18:1) + phosphatidylcholine (1-18:1, 2-16:1) | mitochondrial membrane | 2.3.1.23 | TAZ1 | -
r_2664: MLCL (2-16:1, 3-16:1, 4-18:1):PC (1-16:0, 2-18:1) acyltransferase, mitochondrial membrane | monolysocardiolipin (2-16:1, 3-16:1, 4-18:1) + phosphatidylcholine (1-16:0, 2-18:1) -> cardiolipin (1-18:1, 2-16:1, 3-16:1, 4-18:1) + 1-acylglycerophosphocholine (16:0) | mitochondrial membrane | 2.3.1.23 | TAZ1 | -
r_2665_REV: MLCL (2-16:1, 3-16:1, 4-18:1):PC (1-16:1, 2-18:1) acyltransferase, mitochondrial membrane (reversible) | cardiolipin (1-18:1, 2-16:1, 3-16:1, 4-18:1) + 1-acylglycerophosphocholine (16:1) -> monolysocardiolipin (2-16:1, 3-16:1, 4-18:1) + phosphatidylcholine (1-16:1, 2-18:1) | mitochondrial membrane | 2.3.1.23 | TAZ1 | -
r_2665: MLCL (2-16:1, 3-16:1, 4-18:1):PC (1-16:1, 2-18:1) acyltransferase, mitochondrial membrane | monolysocardiolipin (2-16:1, 3-16:1, 4-18:1) + phosphatidylcholine (1-16:1, 2-18:1) -> cardiolipin (1-18:1, 2-16:1, 3-16:1, 4-18:1) + 1-acylglycerophosphocholine (16:1) | mitochondrial membrane | 2.3.1.23 | TAZ1 | -
r_2666_REV: MLCL (2-16:1, 3-16:1, 4-18:1):PC (1-18:0, 2-18:1) acyltransferase, mitochondrial membrane (reversible) | cardiolipin (1-18:1, 2-16:1, 3-16:1, 4-18:1) + 1-acylglycerophosphocholine (18:0) -> monolysocardiolipin (2-16:1, 3-16:1, 4-18:1) + phosphatidylcholine (1-18:0, 2-18:1) | mitochondrial membrane | 2.3.1.23 | TAZ1 | -
r_2666: MLCL (2-16:1, 3-16:1, 4-18:1):PC (1-18:0, 2-18:1) acyltransferase, mitochondrial membrane | monolysocardiolipin (2-16:1, 3-16:1, 4-18:1) + phosphatidylcholine (1-18:0, 2-18:1) -> cardiolipin (1-18:1, 2-16:1, 3-16:1, 4-18:1) + 1-acylglycerophosphocholine (18:0) | mitochondrial membrane | 2.3.1.23 | TAZ1 | -
r_2667_REV: MLCL (2-16:1, 3-16:1, 4-18:1):PC (1-18:1, 2-18:1) acyltransferase, mitochondrial membrane (reversible) | cardiolipin (1-18:1, 2-16:1, 3-16:1, 4-18:1) + 1-acylglycerophosphocholine (18:1) -> monolysocardiolipin (2-16:1, 3-16:1, 4-18:1) + phosphatidylcholine (1-18:1, 2-18:1) | mitochondrial membrane | 2.3.1.23 | TAZ1 | -
r_2667: MLCL (2-16:1, 3-16:1, 4-18:1):PC (1-18:1, 2-18:1) acyltransferase, mitochondrial membrane | monolysocardiolipin (2-16:1, 3-16:1, 4-18:1) + phosphatidylcholine (1-18:1, 2-18:1) -> cardiolipin (1-18:1, 2-16:1, 3-16:1, 4-18:1) + 1-acylglycerophosphocholine (18:1) | mitochondrial membrane | 2.3.1.23 | TAZ1 | -
r_2772_REV: MLCL (1-18:1, 2-16:1, 4-18:1):PC (1-16:0, 2-16:1) acyltransferase, mitochondrial membrane (reversible) | cardiolipin (1-18:1, 2-16:1, 3-16:1, 4-18:1) + 1-acylglycerophosphocholine (16:0) -> monolysocardiolipin (1-18:1, 2-16:1, 4-18:1) + phosphatidylcholine (1-16:0, 2-16:1) | mitochondrial membrane | 2.3.1.23 | TAZ1 | -
r_2773: MLCL (1-18:1, 2-16:1, 4-18:1):PC (1-16:1, 2-16:1) acyltransferase, mitochondrial membrane | monolysocardiolipin (1-18:1, 2-16:1, 4-18:1) + phosphatidylcholine (1-16:1, 2-16:1) -> cardiolipin (1-18:1, 2-16:1, 3-16:1, 4-18:1) + 1-acylglycerophosphocholine (16:1) | mitochondrial membrane | 2.3.1.23 | TAZ1 | -
r_2773_REV: MLCL (1-18:1, 2-16:1, 4-18:1):PC (1-16:1, 2-16:1) acyltransferase, mitochondrial membrane (reversible) | cardiolipin (1-18:1, 2-16:1, 3-16:1, 4-18:1) + 1-acylglycerophosphocholine (16:1) -> monolysocardiolipin (1-18:1, 2-16:1, 4-18:1) + phosphatidylcholine (1-16:1, 2-16:1) | mitochondrial membrane | 2.3.1.23 | TAZ1 | -
r_2774: MLCL (1-18:1, 2-16:1, 4-18:1):PC (1-18:0, 2-16:1) acyltransferase, mitochondrial membrane | monolysocardiolipin (1-18:1, 2-16:1, 4-18:1) + phosphatidylcholine (1-18:0, 2-16:1) -> cardiolipin (1-18:1, 2-16:1, 3-16:1, 4-18:1) + 1-acylglycerophosphocholine (18:0) | mitochondrial membrane | 2.3.1.23 | TAZ1 | -
r_2774_REV: MLCL (1-18:1, 2-16:1, 4-18:1):PC (1-18:0, 2-16:1) acyltransferase, mitochondrial membrane (reversible) | cardiolipin (1-18:1, 2-16:1, 3-16:1, 4-18:1) + 1-acylglycerophosphocholine (18:0) -> monolysocardiolipin (1-18:1, 2-16:1, 4-18:1) + phosphatidylcholine (1-18:0, 2-16:1) | mitochondrial membrane | 2.3.1.23 | TAZ1 | -
r_2775: MLCL (1-18:1, 2-16:1, 4-18:1):PC (1-18:1, 2-16:1) acyltransferase, mitochondrial membrane | monolysocardiolipin (1-18:1, 2-16:1, 4-18:1) + phosphatidylcholine (1-18:1, 2-16:1) -> cardiolipin (1-18:1, 2-16:1, 3-16:1, 4-18:1) + 1-acylglycerophosphocholine (18:1) | mitochondrial membrane | 2.3.1.23 | TAZ1 | -
r_2775_REV: MLCL (1-18:1, 2-16:1, 4-18:1):PC (1-18:1, 2-16:1) acyltransferase, mitochondrial membrane (reversible) | cardiolipin (1-18:1, 2-16:1, 3-16:1, 4-18:1) + 1-acylglycerophosphocholine (18:1) -> monolysocardiolipin (1-18:1, 2-16:1, 4-18:1) + phosphatidylcholine (1-18:1, 2-16:1) | mitochondrial membrane | 2.3.1.23 | TAZ1 | -
r_2776: MLCL (1-18:1, 2-16:1, 4-18:1):PC (1-16:0, 2-18:1) acyltransferase, mitochondrial membrane | monolysocardiolipin (1-18:1, 2-16:1, 4-18:1) + phosphatidylcholine (1-16:0, 2-18:1) -> 1-acylglycerophosphocholine (16:0) + cardiolipin (1-18:1, 2-16:1, 3-18:1, 4-18:1) | mitochondrial membrane | 2.3.1.23 | TAZ1 | -
r_2620_REV: MLCL (2-16:1, 3-16:0, 4-16:1):PC (1-16:0, 2-16:1) acyltransferase, mitochondrial membrane (reversible) | cardiolipin (1-16:1, 2-16:1, 3-16:0, 4-16:1) + 1-acylglycerophosphocholine (16:0) -> monolysocardiolipin (2-16:1, 3-16:0, 4-16:1) + phosphatidylcholine (1-16:0, 2-16:1) | mitochondrial membrane | 2.3.1.23 | TAZ1 | -
r_2621: MLCL (2-16:1, 3-16:0, 4-16:1):PC (1-16:1, 2-16:1) acyltransferase, mitochondrial membrane | monolysocardiolipin (2-16:1, 3-16:0, 4-16:1) + phosphatidylcholine (1-16:1, 2-16:1) -> cardiolipin (1-16:1, 2-16:1, 3-16:0, 4-16:1) + 1-acylglycerophosphocholine (16:1) | mitochondrial membrane | 2.3.1.23 | TAZ1 | -
r_2621_REV: MLCL (2-16:1, 3-16:0, 4-16:1):PC (1-16:1, 2-16:1) acyltransferase, mitochondrial membrane (reversible) | cardiolipin (1-16:1, 2-16:1, 3-16:0, 4-16:1) + 1-acylglycerophosphocholine (16:1) -> monolysocardiolipin (2-16:1, 3-16:0, 4-16:1) + phosphatidylcholine (1-16:1, 2-16:1) | mitochondrial membrane | 2.3.1.23 | TAZ1 | -
r_2622: MLCL (2-16:1, 3-16:0, 4-16:1):PC (1-18:0, 2-16:1) acyltransferase, mitochondrial membrane | monolysocardiolipin (2-16:1, 3-16:0, 4-16:1) + phosphatidylcholine (1-18:0, 2-16:1) -> cardiolipin (1-16:1, 2-16:1, 3-16:0, 4-16:1) + 1-acylglycerophosphocholine (18:0) | mitochondrial membrane | 2.3.1.23 | TAZ1 | -
r_2622_REV: MLCL (2-16:1, 3-16:0, 4-16:1):PC (1-18:0, 2-16:1) acyltransferase, mitochondrial membrane (reversible) | cardiolipin (1-16:1, 2-16:1, 3-16:0, 4-16:1) + 1-acylglycerophosphocholine (18:0) -> monolysocardiolipin (2-16:1, 3-16:0, 4-16:1) + phosphatidylcholine (1-18:0, 2-16:1) | mitochondrial membrane | 2.3.1.23 | TAZ1 | -
r_2623: MLCL (2-16:1, 3-16:0, 4-16:1):PC (1-18:1, 2-16:1) acyltransferase, mitochondrial membrane | monolysocardiolipin (2-16:1, 3-16:0, 4-16:1) + phosphatidylcholine (1-18:1, 2-16:1) -> cardiolipin (1-16:1, 2-16:1, 3-16:0, 4-16:1) + 1-acylglycerophosphocholine (18:1) | mitochondrial membrane | 2.3.1.23 | TAZ1 | -
r_2623_REV: MLCL (2-16:1, 3-16:0, 4-16:1):PC (1-18:1, 2-16:1) acyltransferase, mitochondrial membrane (reversible) | cardiolipin (1-16:1, 2-16:1, 3-16:0, 4-16:1) + 1-acylglycerophosphocholine (18:1) -> monolysocardiolipin (2-16:1, 3-16:0, 4-16:1) + phosphatidylcholine (1-18:1, 2-16:1) | mitochondrial membrane | 2.3.1.23 | TAZ1 | -
r_2624: MLCL (2-16:1, 3-16:0, 4-16:1):PC (1-16:0, 2-18:1) acyltransferase, mitochondrial membrane | monolysocardiolipin (2-16:1, 3-16:0, 4-16:1) + phosphatidylcholine (1-16:0, 2-18:1) -> cardiolipin (1-18:1, 2-16:1, 3-16:0, 4-16:1) + 1-acylglycerophosphocholine (16:0) | mitochondrial membrane | 2.3.1.23 | TAZ1 | -
r_2624_REV: MLCL (2-16:1, 3-16:0, 4-16:1):PC (1-16:0, 2-18:1) acyltransferase, mitochondrial membrane (reversible) | cardiolipin (1-18:1, 2-16:1, 3-16:0, 4-16:1) + 1-acylglycerophosphocholine (16:0) -> monolysocardiolipin (2-16:1, 3-16:0, 4-16:1) + phosphatidylcholine (1-16:0, 2-18:1) | mitochondrial membrane | 2.3.1.23 | TAZ1 | -
r_2625: MLCL (2-16:1, 3-16:0, 4-16:1):PC (1-16:1, 2-18:1) acyltransferase, mitochondrial membrane | monolysocardiolipin (2-16:1, 3-16:0, 4-16:1) + phosphatidylcholine (1-16:1, 2-18:1) -> cardiolipin (1-18:1, 2-16:1, 3-16:0, 4-16:1) + 1-acylglycerophosphocholine (16:1) | mitochondrial membrane | 2.3.1.23 | TAZ1 | -
r_2625_REV: MLCL (2-16:1, 3-16:0, 4-16:1):PC (1-16:1, 2-18:1) acyltransferase, mitochondrial membrane (reversible) | cardiolipin (1-18:1, 2-16:1, 3-16:0, 4-16:1) + 1-acylglycerophosphocholine (16:1) -> monolysocardiolipin (2-16:1, 3-16:0, 4-16:1) + phosphatidylcholine (1-16:1, 2-18:1) | mitochondrial membrane | 2.3.1.23 | TAZ1 | -
r_2626: MLCL (2-16:1, 3-16:0, 4-16:1):PC (1-18:0, 2-18:1) acyltransferase, mitochondrial membrane | monolysocardiolipin (2-16:1, 3-16:0, 4-16:1) + phosphatidylcholine (1-18:0, 2-18:1) -> cardiolipin (1-18:1, 2-16:1, 3-16:0, 4-16:1) + 1-acylglycerophosphocholine (18:0) | mitochondrial membrane | 2.3.1.23 | TAZ1 | -
r_2626_REV: MLCL (2-16:1, 3-16:0, 4-16:1):PC (1-18:0, 2-18:1) acyltransferase, mitochondrial membrane (reversible) | cardiolipin (1-18:1, 2-16:1, 3-16:0, 4-16:1) + 1-acylglycerophosphocholine (18:0) -> monolysocardiolipin (2-16:1, 3-16:0, 4-16:1) + phosphatidylcholine (1-18:0, 2-18:1) | mitochondrial membrane | 2.3.1.23 | TAZ1 | -
r_2658: MLCL (2-16:1, 3-16:0, 4-18:1):PC (1-18:0, 2-18:1) acyltransferase, mitochondrial membrane | monolysocardiolipin (2-16:1, 3-16:0, 4-18:1) + phosphatidylcholine (1-18:0, 2-18:1) -> cardiolipin (1-18:1, 2-16:1, 3-16:0, 4-18:1) + 1-acylglycerophosphocholine (18:0) | mitochondrial membrane | 2.3.1.23 | TAZ1 | -
r_2656_REV: MLCL (2-16:1, 3-16:0, 4-18:1):PC (1-16:0, 2-18:1) acyltransferase, mitochondrial membrane (reversible) | cardiolipin (1-18:1, 2-16:1, 3-16:0, 4-18:1) + 1-acylglycerophosphocholine (16:0) -> monolysocardiolipin (2-16:1, 3-16:0, 4-18:1) + phosphatidylcholine (1-16:0, 2-18:1) | mitochondrial membrane | 2.3.1.23 | TAZ1 | -
r_2652: MLCL (2-16:1, 3-16:0, 4-18:1):PC (1-16:0, 2-16:1) acyltransferase, mitochondrial membrane | monolysocardiolipin (2-16:1, 3-16:0, 4-18:1) + phosphatidylcholine (1-16:0, 2-16:1) -> cardiolipin (1-16:1, 2-16:1, 3-16:0, 4-18:1) + 1-acylglycerophosphocholine (16:0) | mitochondrial membrane | 2.3.1.23 | TAZ1 | -
r_2607: CL (1-16:1, 2-16:1, 3-16:0, 4-18:1) phospholipase (3-position), mitochondrial membrane | H2O + cardiolipin (1-16:1, 2-16:1, 3-16:0, 4-18:1) -> H+ + palmitate + monolysocardiolipin (1-16:1, 2-16:1, 4-18:1) | mitochondrial membrane | 3.5.1.- | CLD1 | -
r_2740: MLCL (1-16:1, 2-16:1, 4-18:1):PC (1-16:0, 2-16:1) acyltransferase, mitochondrial membrane | monolysocardiolipin (1-16:1, 2-16:1, 4-18:1) + phosphatidylcholine (1-16:0, 2-16:1) -> cardiolipin (1-16:1, 2-16:1, 3-16:1, 4-18:1) + 1-acylglycerophosphocholine (16:0) | mitochondrial membrane | 2.3.1.23 | TAZ1 | -
r_2740_REV: MLCL (1-16:1, 2-16:1, 4-18:1):PC (1-16:0, 2-16:1) acyltransferase, mitochondrial membrane (reversible) | cardiolipin (1-16:1, 2-16:1, 3-16:1, 4-18:1) + 1-acylglycerophosphocholine (16:0) -> monolysocardiolipin (1-16:1, 2-16:1, 4-18:1) + phosphatidylcholine (1-16:0, 2-16:1) | mitochondrial membrane | 2.3.1.23 | TAZ1 | -
r_2741: MLCL (1-16:1, 2-16:1, 4-18:1):PC (1-16:1, 2-16:1) acyltransferase, mitochondrial membrane | monolysocardiolipin (1-16:1, 2-16:1, 4-18:1) + phosphatidylcholine (1-16:1, 2-16:1) -> cardiolipin (1-16:1, 2-16:1, 3-16:1, 4-18:1) + 1-acylglycerophosphocholine (16:1) | mitochondrial membrane | 2.3.1.23 | TAZ1 | -
r_2741_REV: MLCL (1-16:1, 2-16:1, 4-18:1):PC (1-16:1, 2-16:1) acyltransferase, mitochondrial membrane (reversible) | cardiolipin (1-16:1, 2-16:1, 3-16:1, 4-18:1) + 1-acylglycerophosphocholine (16:1) -> monolysocardiolipin (1-16:1, 2-16:1, 4-18:1) + phosphatidylcholine (1-16:1, 2-16:1) | mitochondrial membrane | 2.3.1.23 | TAZ1 | -
r_2742: MLCL (1-16:1, 2-16:1, 4-18:1):PC (1-18:0, 2-16:1) acyltransferase, mitochondrial membrane | monolysocardiolipin (1-16:1, 2-16:1, 4-18:1) + phosphatidylcholine (1-18:0, 2-16:1) -> cardiolipin (1-16:1, 2-16:1, 3-16:1, 4-18:1) + 1-acylglycerophosphocholine (18:0) | mitochondrial membrane | 2.3.1.23 | TAZ1 | -
r_2742_REV: MLCL (1-16:1, 2-16:1, 4-18:1):PC (1-18:0, 2-16:1) acyltransferase, mitochondrial membrane (reversible) | cardiolipin (1-16:1, 2-16:1, 3-16:1, 4-18:1) + 1-acylglycerophosphocholine (18:0) -> monolysocardiolipin (1-16:1, 2-16:1, 4-18:1) + phosphatidylcholine (1-18:0, 2-16:1) | mitochondrial membrane | 2.3.1.23 | TAZ1 | -
r_2743: MLCL (1-16:1, 2-16:1, 4-18:1):PC (1-18:1, 2-16:1) acyltransferase, mitochondrial membrane | monolysocardiolipin (1-16:1, 2-16:1, 4-18:1) + phosphatidylcholine (1-18:1, 2-16:1) -> cardiolipin (1-16:1, 2-16:1, 3-16:1, 4-18:1) + 1-acylglycerophosphocholine (18:1) | mitochondrial membrane | 2.3.1.23 | TAZ1 | -
r_2743_REV: MLCL (1-16:1, 2-16:1, 4-18:1):PC (1-18:1, 2-16:1) acyltransferase, mitochondrial membrane (reversible) | cardiolipin (1-16:1, 2-16:1, 3-16:1, 4-18:1) + 1-acylglycerophosphocholine (18:1) -> monolysocardiolipin (1-16:1, 2-16:1, 4-18:1) + phosphatidylcholine (1-18:1, 2-16:1) | mitochondrial membrane | 2.3.1.23 | TAZ1 | -
r_2744: MLCL (1-16:1, 2-16:1, 4-18:1):PC (1-16:0, 2-18:1) acyltransferase, mitochondrial membrane | monolysocardiolipin (1-16:1, 2-16:1, 4-18:1) + phosphatidylcholine (1-16:0, 2-18:1) -> 1-acylglycerophosphocholine (16:0) + cardiolipin (1-16:1, 2-16:1, 3-18:1, 4-18:1) | mitochondrial membrane | 2.3.1.23 | TAZ1 | -
r_2652_REV: MLCL (2-16:1, 3-16:0, 4-18:1):PC (1-16:0, 2-16:1) acyltransferase, mitochondrial membrane (reversible) | cardiolipin (1-16:1, 2-16:1, 3-16:0, 4-18:1) + 1-acylglycerophosphocholine (16:0) -> monolysocardiolipin (2-16:1, 3-16:0, 4-18:1) + phosphatidylcholine (1-16:0, 2-16:1) | mitochondrial membrane | 2.3.1.23 | TAZ1 | -
r_2653: MLCL (2-16:1, 3-16:0, 4-18:1):PC (1-16:1, 2-16:1) acyltransferase, mitochondrial membrane | monolysocardiolipin (2-16:1, 3-16:0, 4-18:1) + phosphatidylcholine (1-16:1, 2-16:1) -> cardiolipin (1-16:1, 2-16:1, 3-16:0, 4-18:1) + 1-acylglycerophosphocholine (16:1) | mitochondrial membrane | 2.3.1.23 | TAZ1 | -
r_2653_REV: MLCL (2-16:1, 3-16:0, 4-18:1):PC (1-16:1, 2-16:1) acyltransferase, mitochondrial membrane (reversible) | cardiolipin (1-16:1, 2-16:1, 3-16:0, 4-18:1) + 1-acylglycerophosphocholine (16:1) -> monolysocardiolipin (2-16:1, 3-16:0, 4-18:1) + phosphatidylcholine (1-16:1, 2-16:1) | mitochondrial membrane | 2.3.1.23 | TAZ1 | -
r_2654: MLCL (2-16:1, 3-16:0, 4-18:1):PC (1-18:0, 2-16:1) acyltransferase, mitochondrial membrane | monolysocardiolipin (2-16:1, 3-16:0, 4-18:1) + phosphatidylcholine (1-18:0, 2-16:1) -> cardiolipin (1-16:1, 2-16:1, 3-16:0, 4-18:1) + 1-acylglycerophosphocholine (18:0) | mitochondrial membrane | 2.3.1.23 | TAZ1 | -
r_2654_REV: MLCL (2-16:1, 3-16:0, 4-18:1):PC (1-18:0, 2-16:1) acyltransferase, mitochondrial membrane (reversible) | cardiolipin (1-16:1, 2-16:1, 3-16:0, 4-18:1) + 1-acylglycerophosphocholine (18:0) -> monolysocardiolipin (2-16:1, 3-16:0, 4-18:1) + phosphatidylcholine (1-18:0, 2-16:1) | mitochondrial membrane | 2.3.1.23 | TAZ1 | -
r_2655: MLCL (2-16:1, 3-16:0, 4-18:1):PC (1-18:1, 2-16:1) acyltransferase, mitochondrial membrane | monolysocardiolipin (2-16:1, 3-16:0, 4-18:1) + phosphatidylcholine (1-18:1, 2-16:1) -> cardiolipin (1-16:1, 2-16:1, 3-16:0, 4-18:1) + 1-acylglycerophosphocholine (18:1) | mitochondrial membrane | 2.3.1.23 | TAZ1 | -
r_2655_REV: MLCL (2-16:1, 3-16:0, 4-18:1):PC (1-18:1, 2-16:1) acyltransferase, mitochondrial membrane (reversible) | cardiolipin (1-16:1, 2-16:1, 3-16:0, 4-18:1) + 1-acylglycerophosphocholine (18:1) -> monolysocardiolipin (2-16:1, 3-16:0, 4-18:1) + phosphatidylcholine (1-18:1, 2-16:1) | mitochondrial membrane | 2.3.1.23 | TAZ1 | -
r_2656: MLCL (2-16:1, 3-16:0, 4-18:1):PC (1-16:0, 2-18:1) acyltransferase, mitochondrial membrane | monolysocardiolipin (2-16:1, 3-16:0, 4-18:1) + phosphatidylcholine (1-16:0, 2-18:1) -> cardiolipin (1-18:1, 2-16:1, 3-16:0, 4-18:1) + 1-acylglycerophosphocholine (16:0) | mitochondrial membrane | 2.3.1.23 | TAZ1 | -
r_2657_REV: MLCL (2-16:1, 3-16:0, 4-18:1):PC (1-16:1, 2-18:1) acyltransferase, mitochondrial membrane (reversible) | cardiolipin (1-18:1, 2-16:1, 3-16:0, 4-18:1) + 1-acylglycerophosphocholine (16:1) -> monolysocardiolipin (2-16:1, 3-16:0, 4-18:1) + phosphatidylcholine (1-16:1, 2-18:1) | mitochondrial membrane | 2.3.1.23 | TAZ1 | -
r_2657: MLCL (2-16:1, 3-16:0, 4-18:1):PC (1-16:1, 2-18:1) acyltransferase, mitochondrial membrane | monolysocardiolipin (2-16:1, 3-16:0, 4-18:1) + phosphatidylcholine (1-16:1, 2-18:1) -> cardiolipin (1-18:1, 2-16:1, 3-16:0, 4-18:1) + 1-acylglycerophosphocholine (16:1) | mitochondrial membrane | 2.3.1.23 | TAZ1 | -
r_2658_REV: MLCL (2-16:1, 3-16:0, 4-18:1):PC (1-18:0, 2-18:1) acyltransferase, mitochondrial membrane (reversible) | cardiolipin (1-18:1, 2-16:1, 3-16:0, 4-18:1) + 1-acylglycerophosphocholine (18:0) -> monolysocardiolipin (2-16:1, 3-16:0, 4-18:1) + phosphatidylcholine (1-18:0, 2-18:1) | mitochondrial membrane | 2.3.1.23 | TAZ1 | -
r_2674: MLCL (2-18:1, 3-16:0, 4-16:1):PC (1-18:0, 2-18:1) acyltransferase, mitochondrial membrane | monolysocardiolipin (2-18:1, 3-16:0, 4-16:1) + phosphatidylcholine (1-18:0, 2-18:1) -> 1-acylglycerophosphocholine (18:0) + cardiolipin (1-18:1, 2-18:1, 3-16:0, 4-16:1) | mitochondrial membrane | 2.3.1.23 | TAZ1 | -
r_2670_REV: MLCL (2-18:1, 3-16:0, 4-16:1):PC (1-18:0, 2-16:1) acyltransferase, mitochondrial membrane (reversible) | cardiolipin (1-16:1, 2-18:1, 3-16:0, 4-16:1) + 1-acylglycerophosphocholine (18:0) -> monolysocardiolipin (2-18:1, 3-16:0, 4-16:1) + phosphatidylcholine (1-18:0, 2-16:1) | mitochondrial membrane | 2.3.1.23 | TAZ1 | -
r_2668: MLCL (2-18:1, 3-16:0, 4-16:1):PC (1-16:0, 2-16:1) acyltransferase, mitochondrial membrane | monolysocardiolipin (2-18:1, 3-16:0, 4-16:1) + phosphatidylcholine (1-16:0, 2-16:1) -> cardiolipin (1-16:1, 2-18:1, 3-16:0, 4-16:1) + 1-acylglycerophosphocholine (16:0) | mitochondrial membrane | 2.3.1.23 | TAZ1 | -
r_2617: CL (1-16:1, 2-18:1, 3-16:0, 4-16:1) phospholipase (3-position), mitochondrial membrane | H2O + cardiolipin (1-16:1, 2-18:1, 3-16:0, 4-16:1) -> H+ + palmitate + monolysocardiolipin (1-16:1, 2-18:1, 4-16:1) | mitochondrial membrane | 3.5.1.- | CLD1 | -
r_2796: MLCL (1-16:1, 2-18:1, 4-16:1):PC (1-16:0, 2-16:1) acyltransferase, mitochondrial membrane | monolysocardiolipin (1-16:1, 2-18:1, 4-16:1) + phosphatidylcholine (1-16:0, 2-16:1) -> cardiolipin (1-16:1, 2-18:1, 3-16:1, 4-16:1) + 1-acylglycerophosphocholine (16:0) | mitochondrial membrane | 2.3.1.23 | TAZ1 | -
r_2676_REV: MLCL (2-18:1, 3-16:1, 4-16:1):PC (1-16:0, 2-16:1) acyltransferase, mitochondrial membrane (reversible) | cardiolipin (1-16:1, 2-18:1, 3-16:1, 4-16:1) + 1-acylglycerophosphocholine (16:0) -> monolysocardiolipin (2-18:1, 3-16:1, 4-16:1) + phosphatidylcholine (1-16:0, 2-16:1) | mitochondrial membrane | 2.3.1.23 | TAZ1 | -
r_2676: MLCL (2-18:1, 3-16:1, 4-16:1):PC (1-16:0, 2-16:1) acyltransferase, mitochondrial membrane | monolysocardiolipin (2-18:1, 3-16:1, 4-16:1) + phosphatidylcholine (1-16:0, 2-16:1) -> cardiolipin (1-16:1, 2-18:1, 3-16:1, 4-16:1) + 1-acylglycerophosphocholine (16:0) | mitochondrial membrane | 2.3.1.23 | TAZ1 | -
r_2677_REV: MLCL (2-18:1, 3-16:1, 4-16:1):PC (1-16:1, 2-16:1) acyltransferase, mitochondrial membrane (reversible) | cardiolipin (1-16:1, 2-18:1, 3-16:1, 4-16:1) + 1-acylglycerophosphocholine (16:1) -> monolysocardiolipin (2-18:1, 3-16:1, 4-16:1) + phosphatidylcholine (1-16:1, 2-16:1) | mitochondrial membrane | 2.3.1.23 | TAZ1 | -
r_2677: MLCL (2-18:1, 3-16:1, 4-16:1):PC (1-16:1, 2-16:1) acyltransferase, mitochondrial membrane | monolysocardiolipin (2-18:1, 3-16:1, 4-16:1) + phosphatidylcholine (1-16:1, 2-16:1) -> cardiolipin (1-16:1, 2-18:1, 3-16:1, 4-16:1) + 1-acylglycerophosphocholine (16:1) | mitochondrial membrane | 2.3.1.23 | TAZ1 | -
r_2678_REV: MLCL (2-18:1, 3-16:1, 4-16:1):PC (1-18:0, 2-16:1) acyltransferase, mitochondrial membrane (reversible) | cardiolipin (1-16:1, 2-18:1, 3-16:1, 4-16:1) + 1-acylglycerophosphocholine (18:0) -> monolysocardiolipin (2-18:1, 3-16:1, 4-16:1) + phosphatidylcholine (1-18:0, 2-16:1) | mitochondrial membrane | 2.3.1.23 | TAZ1 | -
r_2678: MLCL (2-18:1, 3-16:1, 4-16:1):PC (1-18:0, 2-16:1) acyltransferase, mitochondrial membrane | monolysocardiolipin (2-18:1, 3-16:1, 4-16:1) + phosphatidylcholine (1-18:0, 2-16:1) -> cardiolipin (1-16:1, 2-18:1, 3-16:1, 4-16:1) + 1-acylglycerophosphocholine (18:0) | mitochondrial membrane | 2.3.1.23 | TAZ1 | -
r_2679_REV: MLCL (2-18:1, 3-16:1, 4-16:1):PC (1-18:1, 2-16:1) acyltransferase, mitochondrial membrane (reversible) | cardiolipin (1-16:1, 2-18:1, 3-16:1, 4-16:1) + 1-acylglycerophosphocholine (18:1) -> monolysocardiolipin (2-18:1, 3-16:1, 4-16:1) + phosphatidylcholine (1-18:1, 2-16:1) | mitochondrial membrane | 2.3.1.23 | TAZ1 | -
r_2679: MLCL (2-18:1, 3-16:1, 4-16:1):PC (1-18:1, 2-16:1) acyltransferase, mitochondrial membrane | monolysocardiolipin (2-18:1, 3-16:1, 4-16:1) + phosphatidylcholine (1-18:1, 2-16:1) -> cardiolipin (1-16:1, 2-18:1, 3-16:1, 4-16:1) + 1-acylglycerophosphocholine (18:1) | mitochondrial membrane | 2.3.1.23 | TAZ1 | -
r_2796_REV: MLCL (1-16:1, 2-18:1, 4-16:1):PC (1-16:0, 2-16:1) acyltransferase, mitochondrial membrane (reversible) | cardiolipin (1-16:1, 2-18:1, 3-16:1, 4-16:1) + 1-acylglycerophosphocholine (16:0) -> monolysocardiolipin (1-16:1, 2-18:1, 4-16:1) + phosphatidylcholine (1-16:0, 2-16:1) | mitochondrial membrane | 2.3.1.23 | TAZ1 | -
r_2797: MLCL (1-16:1, 2-18:1, 4-16:1):PC (1-16:1, 2-16:1) acyltransferase, mitochondrial membrane | monolysocardiolipin (1-16:1, 2-18:1, 4-16:1) + phosphatidylcholine (1-16:1, 2-16:1) -> cardiolipin (1-16:1, 2-18:1, 3-16:1, 4-16:1) + 1-acylglycerophosphocholine (16:1) | mitochondrial membrane | 2.3.1.23 | TAZ1 | -
r_2797_REV: MLCL (1-16:1, 2-18:1, 4-16:1):PC (1-16:1, 2-16:1) acyltransferase, mitochondrial membrane (reversible) | cardiolipin (1-16:1, 2-18:1, 3-16:1, 4-16:1) + 1-acylglycerophosphocholine (16:1) -> monolysocardiolipin (1-16:1, 2-18:1, 4-16:1) + phosphatidylcholine (1-16:1, 2-16:1) | mitochondrial membrane | 2.3.1.23 | TAZ1 | -